Organism: Setaria viridis
Source: MapMan bin assignment (PLAZA 5.0)

Genes assigned to this bin (3):
- LOC117850789 (ER lumen protein-retaining receptor A)
- LOC117834074 (ER lumen protein-retaining receptor)
- LOC117862680 (ER lumen protein-retaining receptor)

MapMan bin: Vesicle trafficking > Golgi-ER retrograde trafficking > protein cargo receptor activities > K/HDEL-signature cargo receptor (ERD2)
Identifier: 22.2.2.4
Parent bin: Vesicle trafficking > Golgi-ER retrograde trafficking > protein cargo receptor activities
